A KEGG organism pathway
Organism: Geospiza fortis (medium ground-finch) (Eukaryotes > Animals > Birds > Passeriformes)
Derived from the reference map by orthology, which does not show that the pathway is active here.

Reaction sequence 1:
Step 1: beta-D-Glucose 6-phosphate => D-Glucono-1,5-lactone 6-phosphate. beta-D-Glucose 6-phosphate + NADP+ <=> D-Glucono-1,5-lactone 6-phosphate + NADPH + H+ (R02736, EC 1.1.1.363, 1.1.1.49). Catalysed by glucose-6-phosphate 1-dehydrogenase: G6PD (102032250); hexose-6-phosphate dehydrogenase: H6PD (102045426). Alternatively: beta-D-Glucose 6-phosphate + NAD+ <=> D-Glucono-1,5-lactone 6-phosphate + NADH + H+ (R10907, EC 1.1.1.363). Catalysed by glucose-6-phosphate 1-dehydrogenase: G6PD.
Step 2: D-Glucono-1,5-lactone 6-phosphate => 6-Phospho-D-gluconate. D-Glucono-1,5-lactone 6-phosphate + H2O <=> 6-Phospho-D-gluconate (R02035, EC 3.1.1.31). Catalysed by hexose-6-phosphate dehydrogenase: H6PD.
Step 3: 6-Phospho-D-gluconate => D-Ribulose 5-phosphate. 6-Phospho-D-gluconate + NADP+ <=> D-Ribulose 5-phosphate + CO2 + NADPH + H+ (R01528, EC 1.1.1.44). Catalysed by 6-phosphogluconate dehydrogenase: PGD (102032080). Alternatively: 6-Phospho-D-gluconate + NAD+ <=> D-Ribulose 5-phosphate + CO2 + NADH + H+ (R10221, EC 1.1.1.343). Catalysed by 6-phosphogluconate dehydrogenase: PGD.
Step 4: D-Ribulose 5-phosphate <=> D-Xylulose 5-phosphate (R01529, EC 5.1.3.1). Catalysed by ribulose-phosphate 3-epimerase: RPE (102043542).
Step 5: From the product of step 3: D-Ribulose 5-phosphate <=> D-Ribose 5-phosphate. D-Ribose 5-phosphate <=> D-Ribulose 5-phosphate (R01056, EC 5.3.1.6). Catalysed by ribose 5-phosphate isomerase A: RPIA (102039152).
Step 6: D-Ribose 5-phosphate + D-Xylulose 5-phosphate <=> Sedoheptulose 7-phosphate + D-Glyceraldehyde 3-phosphate. Sedoheptulose 7-phosphate + D-Glyceraldehyde 3-phosphate <=> D-Ribose 5-phosphate + D-Xylulose 5-phosphate (R01641, EC 2.2.1.1). Catalysed by transketolase: TKT (102034890).
Step 7: Sedoheptulose 7-phosphate + D-Glyceraldehyde 3-phosphate <=> D-Erythrose 4-phosphate + D-Fructose 6-phosphate (R08575, EC 2.2.1.2). Catalysed by transaldolase: TALDO1 (102031467).
Step 8: D-Erythrose 4-phosphate + D-Xylulose 5-phosphate <=> D-Fructose 6-phosphate + D-Glyceraldehyde 3-phosphate. D-Fructose 6-phosphate + D-Glyceraldehyde 3-phosphate <=> D-Erythrose 4-phosphate + D-Xylulose 5-phosphate (R01067, EC 2.2.1.1). Catalysed by transketolase: TKT.
Step 9: D-Fructose 6-phosphate <=> alpha-D-Glucose 6-phosphate. alpha-D-Glucose 6-phosphate <=> D-Fructose 6-phosphate (R13199, EC 5.3.1.9). Catalysed by glucose-6-phosphate isomerase: GPI (102031804).
Step 10: alpha-D-Glucose 6-phosphate <=> beta-D-Glucose 6-phosphate (R02739, EC 5.3.1.9). Catalysed by glucose-6-phosphate isomerase: GPI.

Further reactions:
  D-Fructose 6-phosphate => D-Fructose 1,6-bisphosphate. ATP + D-Fructose 6-phosphate <=> ADP + D-Fructose 1,6-bisphosphate (R00756, EC 2.7.1.11). Catalysed by 6-phosphofructokinase 1: PFKL (102034066), PFKP (102035074), PFKM (102044939).
  D-Fructose 1,6-bisphosphate <=> D-Glyceraldehyde 3-phosphate. D-Fructose 1,6-bisphosphate <=> Glycerone phosphate + D-Glyceraldehyde 3-phosphate (R01068, EC 4.1.2.13). Catalysed by fructose-bisphosphate aldolase, class I: ALDOB (102039739), ALDOC (102042413).
  D-Ribose 5-phosphate <=> 5-Phospho-alpha-D-ribose 1-diphosphate. ATP + D-Ribose 5-phosphate <=> AMP + 5-Phospho-alpha-D-ribose 1-diphosphate (R01049, EC 2.7.6.1). Catalysed by ribose-phosphate pyrophosphokinase: PRPS1 (102035619), PRPS2 (102043504).
  D-Fructose 1,6-bisphosphate => D-Fructose 6-phosphate. D-Fructose 1,6-bisphosphate + H2O <=> D-Fructose 6-phosphate + Orthophosphate (R00762, EC 3.1.3.11). Catalysed by fructose-1,6-bisphosphatase I: FBP2 (102031798), FBP1 (102033455).
  alpha-D-Glucose 6-phosphate <=> beta-D-Fructose 6-phosphate (R02740, EC 5.3.1.9). Catalysed by glucose-6-phosphate isomerase: GPI.
  D-Gluconic acid => 6-Phospho-D-gluconate. ATP + D-Gluconic acid <=> ADP + 6-Phospho-D-gluconate (R01737, EC 2.7.1.12). Catalysed by gluconokinase: IDNK (102040939).
  D-Glycerate => 2-Phospho-D-glycerate. D-Glycerate + ATP <=> 2-Phospho-D-glycerate + ADP (R08572, EC 2.7.1.165). Catalysed by glycerate 2-kinase: GLYCTK (102033274).
  D-Glucono-1,5-lactone => D-Gluconic acid. D-Glucono-1,5-lactone + H2O <=> D-Gluconic acid (R01519, EC 3.1.1.17). Catalysed by gluconolactonase: 102035226, 102035514.
  D-Ribose <=> D-Ribose 5-phosphate. ATP + D-Ribose <=> ADP + D-Ribose 5-phosphate (R01051, EC 2.7.1.15). Catalysed by ribokinase: RBKS (102036792).
  alpha-D-Ribose 1-phosphate <=> D-Ribose 5-phosphate (R01057, EC 5.4.2.2, 5.4.2.7). Catalysed by phosphoglucomutase: PGM1 (102041112); phosphoglucomutase / phosphopentomutase: PGM2 (102037639).
  Sedoheptulose => Sedoheptulose 7-phosphate. ATP + Sedoheptulose <=> ADP + Sedoheptulose 7-phosphate (R01844, EC 2.7.1.14). Catalysed by sedoheptulokinase: SHPK (102039710).
  2-Deoxy-D-ribose 1-phosphate <=> 2-Deoxy-D-ribose 5-phosphate (R02749, EC 5.4.2.7). Catalysed by phosphoglucomutase / phosphopentomutase: PGM2.
  2-Deoxy-D-ribose 5-phosphate <=> D-Glyceraldehyde 3-phosphate. 2-Deoxy-D-ribose 5-phosphate <=> D-Glyceraldehyde 3-phosphate + Acetaldehyde (R01066, EC 4.1.2.4). Catalysed by deoxyribose-phosphate aldolase: DERA (102034583).
  Deoxyribose <=> 2-Deoxy-D-ribose 5-phosphate. 2-Deoxy-D-ribose 5-phosphate + ADP <=> Deoxyribose + ATP (R02750, EC 2.7.1.15). Catalysed by ribokinase: RBKS.

Compounds on the reference map, across all species:
Pyruvate; D-Glucose; D-Fructose 6-phosphate; D-Ribose 5-phosphate; D-Glyceraldehyde 3-phosphate; 5-Phospho-alpha-D-ribose 1-diphosphate; D-Ribose; 3-Phospho-D-glycerate; D-Glucono-1,5-lactone; D-Ribulose 5-phosphate; 2-Dehydro-3-deoxy-D-gluconate; beta-D-Glucose; D-Xylulose 5-phosphate; D-Gluconic acid; D-Glycerate; D-Erythrose 4-phosphate; 6-Phospho-D-gluconate; D-Fructose 1,6-bisphosphate; D-Glyceraldehyde; alpha-D-Ribose 1-phosphate; 2-Phospho-D-glycerate; alpha-D-Glucose 6-phosphate; 2-Deoxy-D-ribose 1-phosphate; 2-Deoxy-D-ribose 5-phosphate; D-Ribose 1,5-bisphosphate; beta-D-Glucose 6-phosphate; D-Ribulose 1,5-bisphosphate; 6-Phospho-2-dehydro-D-gluconate; D-Glucono-1,5-lactone 6-phosphate; Deoxyribose; Sedoheptulose; 2-Amino-2-deoxy-D-gluconate; 2-Dehydro-3-deoxy-6-phospho-D-gluconate; Sedoheptulose 7-phosphate; D-arabino-Hex-3-ulose 6-phosphate; 2-Keto-D-gluconic acid; D-Glucosaminate-6-phosphate

This pathway is Pentose phosphate pathway - Geospiza fortis (medium ground-finch).
KEGG pathway gfr00030
Class: Metabolism > Carbohydrate metabolism

The pentose phosphate pathway is a process of glucose turnover that produces NADPH as reducing equivalents and pentoses as essential parts of nucleotides. There are two different phases in the pathway. One is irreversible oxidative phase in which glucose-6P is converted to ribulose-5P by oxidative decarboxylation, and NADPH is generated. The other is reversible non-oxidative phase in which phosphorylated sugars are interconverted to generate xylulose-5P, ribulose-5P, and ribose-5P. Phosphoribosyl pyrophosphate (PRPP) formed from ribose-5P is an activated compound used in the biosynthesis of histidine and purine/pyrimidine nucleotides. This pathway map also shows the Entner-Doudoroff pathway where 6-P-gluconate is dehydrated and then cleaved into pyruvate and glyceraldehyde-3P.

Modules complete in this genome:
  Pentose phosphate pathway (Pentose phosphate cycle) (M00004)
  PRPP biosynthesis, ribose-5P => PRPP (M00005)
  Pentose phosphate pathway, oxidative phase, glucose-6P => ribulose-5P (M00006)
  Pentose phosphate pathway, non-oxidative phase, fructose-6P => ribose-5P (M00007)

Related pathways:
  Glycolysis / Gluconeogenesis; Pentose and glucuronate interconversions; Galactose metabolism; Purine metabolism; Pyrimidine metabolism; Histidine metabolism; Glyoxylate and dicarboxylate metabolism; Vitamin B6 metabolism
